Pathway: Sulfur metabolism - Acidihalobacter prosperus
KEGG pathway aprs00920
Organism: Acidihalobacter prosperus (Prokaryotes > Bacteria > other Gammaproteobacteria > Acidihalobacter)
Genes are placed on KEGG's reference pathway by orthology. The organism may not use every step.
Class: Metabolism > Energy metabolism

[Assimilatory sulfate reduction, sulfate => H2S (module M00176, complete in this genome)]
1) Sulfate <=> Adenylyl sulfate. ATP + Sulfate <=> Diphosphate + Adenylyl sulfate (R00529, EC 2.7.7.4). Catalysed by bifunctional enzyme CysN/CysC: BI364_07475; sulfate adenylyltransferase subunit 2: BI364_07470; sulfate adenylyltransferase: BI364_05155, BI364_05185.
2) Adenylyl sulfate => 3'-Phosphoadenylyl sulfate. ATP + Adenylyl sulfate <=> ADP + 3'-Phosphoadenylyl sulfate (R00509, EC 2.7.1.25). Catalysed by bifunctional enzyme CysN/CysC: BI364_07475.
3) 3'-Phosphoadenylyl sulfate => Sulfite. Thioredoxin + 3'-Phosphoadenylyl sulfate <=> Thioredoxin disulfide + Sulfite + Adenosine 3',5'-bisphosphate (R02021, EC 1.8.4.8). Catalysed by phosphoadenosine phosphosulfate reductase: BI364_07445, BI364_05130.
4) Sulfite <=> Hydrogen sulfide. Hydrogen sulfide + 3 NADP+ + 3 H2O <=> Sulfite + 3 NADPH + 3 H+ (R00858, EC 1.8.1.2). Catalysed by sulfite reductase (NADPH) flavoprotein alpha-component: BI364_05135; sulfite reductase (NADPH) hemoprotein beta-component: BI364_07455, BI364_05140.

[Further reactions]
* 3-(Methylthio)acryloyl-CoA => Methanethiol + Acetaldehyde. 3-(Methylthio)acryloyl-CoA + 2 H2O <=> Acetaldehyde + Methanethiol + CoA + CO2 (R10936, EC 4.2.1.155). Catalysed by (methylthio)acryloyl-CoA hydratase: BI364_09690.
* L-Serine => O-Acetyl-L-serine. L-Serine + Acetyl-CoA <=> O-Acetyl-L-serine + CoA (R00586, EC 2.3.1.30). Catalysed by serine O-acetyltransferase: BI364_09895.
* Thiosulfate => Tetrathionate. 2 Thiosulfate + Decylubiquinone <=> Tetrathionate + Decylubiquinol (R07177, EC 1.8.5.2). Catalysed by thiosulfate dehydrogenase (quinone): BI364_10470.
* Thiosulfate => Sulfate. Thiosulfate + 5 H2O + 8 Ferricytochrome c <=> 2 Sulfate + 8 Ferrocytochrome c + 10 H+ (R10151). Catalysed by L-cysteine S-thiosulfotransferase: BI364_00480, BI364_11030; L-cysteine S-thiosulfotransferase: BI364_13835, BI364_11035; S-sulfosulfanyl-L-cysteine sulfohydrolase: BI364_03825; sulfur-oxidizing protein SoxY: BI364_13840; sulfur-oxidizing protein SoxZ: BI364_13845.
* 3'-Phosphoadenylyl sulfate => Adenylyl sulfate. 3'-Phosphoadenylyl sulfate + H2O <=> Adenylyl sulfate + Orthophosphate (R00508, EC 3.1.3.7). Catalysed by 3'(2'), 5'-bisphosphate nucleotidase: BI364_01265.
* O-Succinyl-L-homoserine + Hydrogen sulfide => Succinate + L-Homocysteine. O-Succinyl-L-homoserine + Hydrogen sulfide <=> L-Homocysteine + Succinate (R01288, EC 2.5.1.-). Catalysed by O-succinylhomoserine sulfhydrylase: BI364_05480.
* Hydrogen sulfide => Polysulfide. n Hydrogen sulfide + n Quinone <=> Polysulfide + n Hydroquinone (R10152, EC 1.8.5.4). Catalysed by sulfide:quinone oxidoreductase: BI364_16705.
* S-Sulfanylglutathione => Sulfite. S-Sulfanylglutathione + Oxygen + H2O <=> Glutathione + Sulfite (R08678, EC 1.13.11.18). Catalysed by sulfur dioxygenase: BI364_16870.
* Sulfite => Sulfate. Sulfite + Quinone + H2O <=> Sulfate + Hydroquinone (R11487, EC 1.8.5.6). Catalysed by sulfite dehydrogenase (quinone) subunit SoeA: BI364_02440; sulfite dehydrogenase (quinone) subunit SoeB: BI364_02445; sulfite dehydrogenase (quinone) subunit SoeC: BI364_02450.
* Thiosulfate => Sulfite. Thiosulfate + Cyanide ion <=> Sulfite + Thiocyanate (R01931, EC 2.8.1.1). Catalysed by thiosulfate/3-mercaptopyruvate sulfurtransferase: BI364_05990, BI364_06450, BI364_06470, BI364_14900.
* L-Homoserine => O-Succinyl-L-homoserine. Succinyl-CoA + L-Homoserine <=> CoA + O-Succinyl-L-homoserine (R01777, EC 2.3.1.46). Catalysed by homoserine O-acetyltransferase/O-succinyltransferase: BI364_12805; homoserine O-succinyltransferase/O-acetyltransferase: BI364_01085.

[Other genes on the map]
* BI364_08755: hypothetical protein [K15553]
* BI364_16785: sulfonate ABC transporter substrate-binding protein [K15553]
* BI364_08745: ABC transporter permease [K15554]
* BI364_16780: ABC transporter permease [K15554]
* BI364_08750: hypothetical protein [K15555; EC 7.6.2.14]
* BI364_16775: hypothetical protein [K15555; EC 7.6.2.14]

[Modules complete in this genome]
* Assimilatory sulfate reduction, sulfate => H2S (M00176)
* Sulfur oxidation, SOX system, thiosulfate => sulfate (M00595)
